L-isoleucine biosynthesis I (from threonine) in Candidatus Gallimonas gallistercoris
Subsystem of SRR22360824_bin.21 (ParkinsonLab/Chicken_microbiome), a genome-scale metabolic model of Candidatus Gallimonas gallistercoris. It holds 23 reactions and 22 genes.

reaction | equation | compartment | EC | gene rule | PMID
L-serine ammonia-lyase | L-Serine -> Pyruvate + NH3 | cytosol | 4.3.1.19, 4.2.1.16 | k141_54506_2794_1808 | -
pyruvate:pyruvate acetaldehydetransferase (decarboxylating) | 2 Pyruvate + H+ -> CO2 + ALCTT | cytosol | 2.2.1.6, 4.1.3.18 | k141_137153_2526_838 | -
2-Acetolactate pyruvate-lyase (carboxylating) | ALCTT + TPP <-> Pyruvate + 2-Hydroxyethyl-ThPP | cytosol | 2.2.1.6, 4.1.3.18 | k141_204485_34061_35047 | -
pyruvate:thiamin diphosphate acetaldehydetransferase (decarboxylating) | Pyruvate + H+ + TPP -> CO2 + 2-Hydroxyethyl-ThPP | cytosol | 2.2.1.6, 4.1.3.18 | k141_22746_3062_4846 | -
(S)-2-Aceto-2-hydroxybutanoate pyruvate-lyase (carboxylating) | 2-Hydroxyethyl-ThPP + 2-Oxobutyrate <-> TPP + 2-Aceto-2-hydroxybutanoate | cytosol | 2.2.1.6, 4.1.3.18 | k141_53281_6599_7687 | -
(S)-2-Acetolactate pyruvate-lyase (carboxylating) | TPP + (2S)-2-hydroxy-2-methyl-3-oxobutanoate <-> Pyruvate + 2-Hydroxyethyl-ThPP | cytosol | 2.2.1.6, 4.1.3.18 | k141_4209_2548_3504 or k141_57102_8559_7501 | -
pyruvate:2-oxobutanoate acetaldehydetransferase (decarboxylating) | Pyruvate + H+ + 2-Oxobutyrate -> CO2 + 2-Aceto-2-hydroxybutanoate | cytosol | 2.2.1.6, 4.1.3.18 | k141_213539_7156_5741 | -
(S)-2-Aceto-2-hydroxybutanoate:NADP+ oxidoreductase (isomerizing) | 2-Aceto-2-hydroxybutanoate <-> (R)-3-Hydroxy-3-methyl-2-oxopentanoate | cytosol | 1.1.1.86, 1.1.1.89 | k141_44857_4573_6228 | -
(R)-2,3-Dihydroxy-3-methylpentanoate:NADP+ oxidoreductase (isomerizing) | NADP + 2,3-Dihydroxy-3-methylvalerate <-> H+ + NADPH + (R)-3-Hydroxy-3-methyl-2-oxopentanoate | cytosol | 1.1.1.86, 1.1.1.89 | k141_204485_34061_35047 | -
ketol-acid reductoisomerase (2-Acetolactate) | H+ + NADPH + 2-Aceto-2-hydroxybutanoate <-> NADP + 2,3-Dihydroxy-3-methylvalerate | cytosol | 1.1.1.86, 1.1.1.89 | k141_178841_1202_3 | -
(R)-2,3-Dihydroxy-3-methylpentanoate hydro-lyase | 2,3-Dihydroxy-3-methylvalerate -> H2O + 3MOP | cytosol | 4.2.1.9 | k141_190338_2259_3437 | -
L-Isoleucine:2-oxoglutarate aminotransferase | 2-Oxoglutarate + L-Isoleucine <-> L-Glutamate + 3MOP | cytosol | 2.6.1.42 | k141_122065_148_1398 | -
L-Leucine:2-oxoglutarate aminotransferase | 2-Oxoglutarate + L-Leucine <-> L-Glutamate + 4MOP | cytosol | 2.6.1.42 | k141_3051_2035_923 | -
L-Valine:2-oxoglutarate aminotransferase | 2-Oxoglutarate + L-Valine <-> L-Glutamate + 3-Methyl-2-oxobutanoate | cytosol | 2.6.1.42 | k141_204485_17714_18532 | -
dihydroxy-acid dehydratase (2,3-dihydroxy-3-methylpentanoate) | 2,3-Dihydroxy-3-methylvalerate -> H2O + (R)-2-Oxo-3-methylpentanoate | cytosol | 4.2.1.9 | k141_86936_532_1860 | -
pyruvate:pyruvate acetaldehydetransferase (decarboxylating) | 2 Pyruvate + H+ -> CO2 + (2S)-2-hydroxy-2-methyl-3-oxobutanoate | cytosol | 2.2.1.6, 4.1.3.18 | k141_103908_24003_25292 or k141_22746_36226_38505 or k141_40304_31513_32802 | -
(R)-2,3-Dihydroxy-3-methylbutanoate:NADP+ oxidoreductase (isomerizing) | NADP + (2R)-2,3-dihydroxy-3-methylbutanoate <-> H+ + NADPH + (2S)-2-hydroxy-2-methyl-3-oxobutanoate | cytosol | 1.1.1.86, 1.1.1.89 | k141_44857_4573_6228 | -
(S)-2-Acetolactate methylmutase | (2S)-2-hydroxy-2-methyl-3-oxobutanoate <-> 2-Oxo-3-hydroxyisovalerate | cytosol | 1.1.1.86, 1.1.1.89 | k141_203966_5464_3485 | -
(R)-2,3-Dihydroxy-3-methylbutanoate:NADP+ oxidoreductase (isomerizing) | NADP + 2,3-Dihydroxy-isovalerate <-> H+ + NADPH + 2-Oxo-3-hydroxyisovalerate | cytosol | 1.1.1.86, 1.1.1.89 | k141_109033_848_2008 | -
2,3-Dihydroxy-3-methylbutanoate:NADP+ oxidoreductase (isomerizing) | ALCTT + H+ + NADPH -> NADP + 2,3-Dihydroxy-isovalerate | cytosol | 1.1.1.86, 1.1.1.89 | k141_122065_148_1398 | -
2,3-Dihydroxy-3-methylbutanoate hydro-lyase | 2,3-Dihydroxy-isovalerate -> H2O + 3-Methyl-2-oxobutanoate | cytosol | 4.2.1.9 | k141_200896_4608_6248 | -
L-threonine ammonia-lyase (2-oxobutanoate-forming) | L-Threonine -> NH3 + 2-Oxobutyrate | cytosol | 4.3.1.19, 4.2.1.16 | k141_122065_148_1398 or k141_152106_4913_5878 | -
(R)-2,3-Dihydroxy-3-methylbutanoate hydro-lyase | (2R)-2,3-dihydroxy-3-methylbutanoate -> H2O + 3-Methyl-2-oxobutanoate | cytosol | 4.2.1.9 | k141_203966_5464_3485 | -